Organism: Allostigmatella aurantiaca. Proteins placed by automatic annotation (unreviewed entries).

Sub-pathway: glutaryl-CoA from L-lysine
Step 6 of 6: dihydrolipoyllysine-residue succinyltransferase (EC 2.3.1.61). Genes: SAMN05444354_10870 (A0A1H7SNX1)
  N(6)-[(R)-dihydrolipoyl]-L-lysyl-[protein] + succinyl-CoA = N(6)-[(R)-S(8)-succinyldihydrolipoyl]-L-lysyl-[protein] + CoA [RHEA:15213]

Pathway: L-lysine degradation via saccharopine pathway (amino-acid degradation) in Allostigmatella aurantiaca.
